Organism: Methanocella arvoryzae MRE50. Proteins placed by automatic annotation (unreviewed entries).

Sub-pathway: L-serine from 3-phospho-D-glycerate
Step 1 of 3: phosphoglycerate dehydrogenase (EC 1.1.1.95). Genes: serA (RCIX1538, Q0W4A2)
  (2R)-3-phosphoglycerate + NAD(+) = 3-phosphooxypyruvate + NADH + H(+) [RHEA:12641]

Not placed at a step:
Other members. Genes: serB-2 (RCIX1735, Q0W3U7)

Pathway: L-serine biosynthesis (amino-acid biosynthesis) in Methanocella arvoryzae MRE50.
